Citric Acid Cycle in Vibrio aerogenes CECT 7868
Subsystem of EMBL GEMs Vibrio aerogenes CECT 7868, a genome-scale metabolic model of Vibrio aerogenes CECT 7868. It holds 12 reactions and 22 genes.
The model file names no subsystems; reactions are grouped by the subsystem or pathway that their identifiers have in BiGG, VMH, KEGG or MetaCyc, so a group may be only a fragment of its pathway.

1. Fumarate reductase
   Fumarate + Menaquinol 8 → Menaquinone 8 + Succinate  (cytosol)
   Genes: (WP_073601840.1 and WP_073601842.1 and WP_073601883.1 and WP_073605601.1) or (WP_073601840.1 and WP_073601842.1 and WP_073604528.1 and WP_073605601.1)

2. Succinyl-CoA synthetase (ADP-forming), EC 6.2.1.5
   ATP + CoA + Succinate ⇌ ADP + Phosphate + Succinyl-CoA  (cytosol)
   Genes: WP_073605667.1 and WP_073605668.1

3. Fumarate reductase, EC 1.3.99.1
   2-Demethylmenaquinol 8 + Fumarate → 2-Demethylmenaquinone 8 + Succinate  (cytosol)
   Genes: (WP_073601840.1 and WP_073601842.1 and WP_073601883.1 and WP_073605601.1) or (WP_073601840.1 and WP_073601842.1 and WP_073604528.1 and WP_073605601.1)

4. Fumarase, EC 4.2.1.2
   Fumarate + H2O ⇌ L-Malate  (cytosol)
   Genes: WP_073603011.1 or WP_073606034.1

5. Malate dehydrogenase, EC 1.1.1.37
   L-Malate + NAD+ ⇌ H+ + NADH + Oxaloacetate  (cytosol)
   Genes: WP_073603539.1 or WP_073604059.1

6. Citrate synthase, EC 2.3.3.3
   Acetyl-CoA + H2O + Oxaloacetate → Citrate + CoA + H+  (cytosol)
   Genes: WP_073602368.1

7. Aconitase, EC 4.2.1.3
   Citrate ⇌ Isocitrate  (cytosol)
   Genes: WP_073603330.1

8. Aconitase (half-reaction B, Isocitrate hydro-lyase), EC 4.2.1.3
   Cis-Aconitate + H2O ⇌ Isocitrate  (cytosol)
   Genes: WP_073603330.1

9. Isocitrate dehydrogenase (NADP), EC 1.1.1.42
   Isocitrate + NADP+ ⇌ 2-Oxoglutarate + CO2 + NADPH  (cytosol)
   Genes: WP_073606053.1

10. 2-Oxogluterate dehydrogenase, EC 2.3.1.61
   2-Oxoglutarate + CoA + NAD+ → CO2 + NADH + Succinyl-CoA  (cytosol)
   Genes: WP_073602608.1 and WP_073605665.1 and WP_073605666.1

11. Aconitase (half-reaction A, Citrate hydro-lyase), EC 4.2.1.3
   Citrate ⇌ Cis-Aconitate + H2O  (cytosol)
   Genes: WP_073603330.1

12. Succinate dehydrogenase, EC 1.3.5.1
   FADH2 + Fumarate → FAD + Succinate  (cytosol)
   Genes: WP_073605677.1 or (WP_073602366.1 and WP_073602367.1 and WP_073605663.1 and WP_073605664.1)

Genes: WP_073603330.1, WP_073602608.1, WP_073605665.1, WP_073605666.1, WP_073602368.1, WP_073601840.1, WP_073601842.1, WP_073601883.1, WP_073605601.1, WP_073604528.1, WP_073603011.1, WP_073606034.1, WP_073606053.1, WP_073603539.1, WP_073604059.1, WP_073605677.1, WP_073602366.1, WP_073602367.1, WP_073605663.1, WP_073605664.1, WP_073605667.1, WP_073605668.1